Murein Recycling in Parafilimonas terrae DSM 28286
Subsystem of EMBL GEMs Parafilimonas terrae DSM 28286, a genome-scale metabolic model of Parafilimonas terrae DSM 28286. It holds 24 reactions and 12 genes.
The model file names no subsystems; reactions are grouped by the subsystem or pathway that their identifiers have in BiGG, VMH, KEGG or MetaCyc, so a group may be only a fragment of its pathway.

1. D-alanine-D-alanine dipeptidase, EC 3.4.13.22
   D-Alanyl-D-alanine + H2O → 2 D-Alanine  (cytosol)
   Genes: WP_090657944.1

2. Murein D,D-endopeptidase (murein5px4p) (periplasm)
   H2O + Two disacharide linked murein units, pentapeptide crosslinked tetrapeptide (A2pm->D-ala) (middle of chain) → Two linked disacharide pentapeptide and tetrapeptide murein units (uncrosslinked, middle of chain)  (periplasm)
   Genes: WP_090656948.1

3. Murein D,D-endopeptidase (murein4px4px4p) (periplasm)
   H2O + Three disacharide linked murein units (tetrapeptide crosslinked tetrapeptide (A2pm->D-ala) & tetrapeptide corsslinked tetrapeptide (A2pm->D-ala)) (middle of chain) → Three disacharide linked murein units (tetrapeptide crosslinked tetrapeptide (A2pm->D-ala), one uncrosslinked tetrapaptide) (middle of chain)  (periplasm)
   Genes: WP_090656948.1

4. Murein lytic transglycosylase (murein4px4p4p) (periplasm)
   Three disacharide linked murein units (tetrapeptide crosslinked tetrapeptide (A2pm->D-ala), one uncrosslinked tetrapaptide) (middle of chain) → N-Acetyl-D-glucosamine(anhydrous)N-Acetylmuramyl-tetrapeptide + Two disacharide linked murein units, tetrapeptide corsslinked tetrapeptide (A2pm->D-ala) (middle of chain)  (periplasm)
   Genes: WP_090654116.1

5. GlcNAc-anhMurNAc tetrapeptide transport in via proton symport (periplasm)
   N-Acetyl-D-glucosamine(anhydrous)N-Acetylmuramyl-tetrapeptide [periplasm] + H+ [periplasm] → N-Acetyl-D-glucosamine(anhydrous)N-Acetylmuramyl-tetrapeptide [cytosol] + H+ [cytosol]

6. N-Acetyl-D-glucosamine(anhydrous)N-Acetylmuramyl-tetrapeptide amidase
   N-Acetyl-D-glucosamine(anhydrous)N-Acetylmuramyl-tetrapeptide + H2O → L-alanine-D-glutamate-meso-2,6-diaminoheptanedioate-D-alanine + N-Acetyl-D-glucosamine(anhydrous)N-Acetylmuramic acid  (cytosol)
   Genes: WP_090654715.1 or WP_090657113.1

7. Tetrapeptide L,D-carboxypeptidase
   L-alanine-D-glutamate-meso-2,6-diaminoheptanedioate-D-alanine + H2O → L-alanine-D-glutamate-meso-2,6-diaminoheptanedioate + D-Alanine  (cytosol)
   Genes: WP_090660031.1

8. UDP-N-acetylmuramate:L-alanyl-gamma-D-glutamyl-meso-diaminopimelate ligase
   L-alanine-D-glutamate-meso-2,6-diaminoheptanedioate + ATP + UDP-N-acetylmuramate → ADP + H+ + Phosphate + UDP-N-acetylmuramoyl-L-alanyl-D-gamma-glutamyl-meso-2,6-diaminopimelate  (cytosol)

9. N-Acetyl-D-glucosamine(anhydrous)N-Acetylmuramyl beta -1,4-N-acetylglucosaminidase
   N-Acetyl-D-glucosamine(anhydrous)N-Acetylmuramic acid + H2O → N-Acetyl-D-glucosamine + 1,6-anhydrous-N-Acetylmuramate  (cytosol)

10. N-acetylglucosamine kinase, EC 2.7.1.59
   N-Acetyl-D-glucosamine + ATP → N-Acetyl-D-glucosamine 6-phosphate + ADP + H+  (cytosol)

11. 1,6-anhydrous-N-Acetylmuramate kinase
   1,6-anhydrous-N-Acetylmuramate + ATP + H2O → N-acetylmuramate 6-phosphate + ADP + H+  (cytosol)
   Genes: WP_090661066.1

12. N-Acetyl-D-glucosamine(anhydrous)N-Acetylmuramyl-tetrapeptide L,D-carboxypeptidase
   N-Acetyl-D-glucosamine(anhydrous)N-Acetylmuramyl-tetrapeptide + H2O → D-Alanine + N-Acetyl-D-glucosamine(anhydrous)N-Acetylmuramyl-tripeptide  (cytosol)
   Genes: WP_090660031.1

13. N-Acetyl-D-glucosamine(anhydrous)N-Acetylmuramyl-tripeptide amidase
   N-Acetyl-D-glucosamine(anhydrous)N-Acetylmuramyl-tripeptide + H2O → L-alanine-D-glutamate-meso-2,6-diaminoheptanedioate + N-Acetyl-D-glucosamine(anhydrous)N-Acetylmuramic acid  (cytosol)
   Genes: WP_090654715.1 or WP_090657113.1

14. N-Acetyl-D-glucosamine(anhydrous)N-Acetylmuramyl-tetrapeptide beta -1,4-N-acetylglucosaminidase
   N-Acetyl-D-glucosamine(anhydrous)N-Acetylmuramyl-tetrapeptide + H2O → N-Acetyl-D-glucosamine + 1,6-anhydrous-N-Acetylmuramyl-tetrapeptide  (cytosol)

15. Anhydrous-N-Acetylmuramyl-tetrapeptide amidase
   1,6-anhydrous-N-Acetylmuramyl-tetrapeptide + H2O → L-alanine-D-glutamate-meso-2,6-diaminoheptanedioate-D-alanine + 1,6-anhydrous-N-Acetylmuramate  (cytosol)
   Genes: WP_090654715.1 or WP_090657113.1

16. Anhydrous-N-Acetylmuramyl-tetrapeptide L,D-carboxypeptidase
   1,6-anhydrous-N-Acetylmuramyl-tetrapeptide + H2O → D-Alanine + 1,6-anhydrous-N-Acetylmuramyl-tripeptide  (cytosol)
   Genes: WP_090660031.1

17. Anhydrous-N-Acetylmuramyl-tripeptide amidase
   1,6-anhydrous-N-Acetylmuramyl-tripeptide + H2O → L-alanine-D-glutamate-meso-2,6-diaminoheptanedioate + 1,6-anhydrous-N-Acetylmuramate  (cytosol)
   Genes: WP_090654715.1 or WP_090657113.1

18. Murein D,D-endopeptidase (murein4px4p) (periplasm)
   H2O + Two disacharide linked murein units, tetrapeptide corsslinked tetrapeptide (A2pm->D-ala) (middle of chain) → Two linked disacharide tetrapeptide murein units (uncrosslinked, middle of chain)  (periplasm)
   Genes: WP_090656948.1

19. Murein lytic transglycosylase (murein4p4p) (periplasm)
   Two linked disacharide tetrapeptide murein units (uncrosslinked, middle of chain) → 2 N-Acetyl-D-glucosamine(anhydrous)N-Acetylmuramyl-tetrapeptide  (periplasm)
   Genes: WP_090654116.1

20. Murein L,D-endopeptidase (murein3px3p) (periplasm)
   H2O + Two disacharide linked murein units, tripeptide crosslinked tripeptide (A2pm->A2pm) (middle of chain) → Two linked disacharide tripeptide murein units (uncrosslinked, middle of chain)  (periplasm)
   Genes: WP_090653460.1 or WP_090656516.1 or WP_090657424.1 or WP_090659871.1 or WP_090662574.1

21. Murein lytic transglycosylase (murein3p3p) (periplasm)
   Two linked disacharide tripeptide murein units (uncrosslinked, middle of chain) → 2 N-Acetyl-D-glucosamine(anhydrous)N-Acetylmuramyl-tripeptide  (periplasm)
   Genes: WP_090654116.1

22. GlcNAc-anhMurNAc tripeptide transport in via proton symport (periplasm)
   N-Acetyl-D-glucosamine(anhydrous)N-Acetylmuramyl-tripeptide [periplasm] + H+ [periplasm] → N-Acetyl-D-glucosamine(anhydrous)N-Acetylmuramyl-tripeptide [cytosol] + H+ [cytosol]

23. Murein L,D-endopeptidase (murein5px3p) (periplasm)
   H2O + Two disacharide linked murein units, pentapeptide corsslinked tripeptide (A2pm->A2pm) (middle of chain) → Two linked disacharide pentapeptide and tripeptide murein units (uncrosslinked, middle of chain)  (periplasm)
   Genes: WP_090653460.1 or WP_090656516.1 or WP_090657424.1 or WP_090659871.1 or WP_090662574.1

24. Murein lytic transglycosylase (murein4p3p) (periplasm)
   Two linked disacharide tetrapeptide and tripeptide murein units (uncrosslinked, middle of chain) → N-Acetyl-D-glucosamine(anhydrous)N-Acetylmuramyl-tripeptide + N-Acetyl-D-glucosamine(anhydrous)N-Acetylmuramyl-tetrapeptide  (periplasm)
   Genes: WP_090654116.1

Genes: WP_090660031.1, WP_090654715.1, WP_090657113.1, WP_090657944.1, WP_090661066.1, WP_090656948.1, WP_090653460.1, WP_090656516.1, WP_090657424.1, WP_090659871.1, WP_090662574.1, WP_090654116.1